A KEGG organism pathway
Organism: Agelaius tricolor (tricolored blackbird) (Eukaryotes > Animals > Birds > Passeriformes)
Projected from a reference pathway through KEGG orthologs, so not all of it need apply to this organism.
Only part of this genome's gene assignments is listed here.

## Reactions
* Capecitabine (JAN/USP/INN) => 5'-Deoxy-5-fluorocytidine. Capecitabine + H2O <=> 5'-Deoxy-5-fluorocytidine + 1-Pentanol + CO2 (R08220, EC 3.1.1.1). Catalysed by carboxylesterase 2: 139596177.
* 5'-Deoxy-5-fluorocytidine => Doxifluridine (JP19/INN). 5'-Deoxy-5-fluorocytidine + H2O <=> 5'-Deoxy-5-fluorouridine + Ammonia (R08221, EC 3.5.4.5). Catalysed by cytidine deaminase: CDA (139600604).
* Doxifluridine (JP19/INN) => Fluorouracil (JP19/USP/INN). 5'-Deoxy-5-fluorouridine + Orthophosphate <=> 5-FU + 5-Deoxyribose-1-phosphate (R08222, EC 2.4.2.4). Catalysed by thymidine phosphorylase: TYMP (139585653).
* Fluorouracil (JP19/USP/INN) => 5,6-Dihydro-5-fluorouracil. 5-FU + NADPH + H+ <=> 5,6-Dihydro-5-fluorouracil + NADP+ (R08226, EC 1.3.1.2). Catalysed by dihydropyrimidine dehydrogenase (NADP+): DPYD (139594300).
* 5,6-Dihydro-5-fluorouracil => alpha-Fluoro-beta-ureidopropionic acid. 5,6-Dihydro-5-fluorouracil + H2O <=> alpha-Fluoro-beta-ureidopropionic acid (R08227, EC 3.5.2.2). Catalysed by dihydropyrimidinase: DPYS (139600835).
* alpha-Fluoro-beta-ureidopropionic acid => alpha-Fluoro-beta-alanine. alpha-Fluoro-beta-ureidopropionic acid + H2O <=> alpha-Fluoro-beta-alanine + CO2 + Ammonia (R08228, EC 3.5.1.6). Catalysed by beta-ureidopropionase: UPB1 (139598801).
* Fluorouracil (JP19/USP/INN) <=> 5-Fluorouridine. 5-FU + alpha-D-Ribose 1-phosphate <=> 5-Fluorouridine + Orthophosphate (R08229, EC 2.4.2.3). Catalysed by uridine phosphorylase: UPP2 (139593974), UPP1 (139603744).
* 5-Fluorouridine => 5-Fluorouridine monophosphate. 5-Fluorouridine + ATP <=> 5-Fluorouridine monophosphate + ADP (R08232, EC 2.7.1.48). Catalysed by uridine kinase: 139584884, UCK2 (139594136), UCKL1 (139599393), UCK1 (139603327).
* 5-Fluorouridine monophosphate => 5-Fluorouridine diphosphate. ATP + 5-Fluorouridine monophosphate <=> ADP + 5-Fluorouridine diphosphate (R11891, EC 2.7.4.14). Catalysed by UMP-CMP kinase: CMPK1 (139594488).
* 5-Fluorouridine diphosphate => 5-Fluorodeoxyuridine diphosphate. 5-Fluorodeoxyuridine diphosphate + Thioredoxin disulfide + H2O <=> 5-Fluorouridine diphosphate + Thioredoxin (R11893, EC 1.17.4.1). Catalysed by ribonucleoside-diphosphate reductase subunit M1: RRM1 (139591455); ribonucleoside-diphosphate reductase subunit M2: RRM2B (139587304), RRM2 (139596553).
* 5-Fluorodeoxyuridine triphosphate => 5-Fluorodeoxyuridine monophosphate. 5-Fluorodeoxyuridine triphosphate + H2O <=> 5-Fluorodeoxyuridine monophosphate + Diphosphate (R11896, EC 3.6.1.23). Catalysed by dUTP diphosphatase: DUT (139596863).
* 5-Fluorodeoxyuridine monophosphate => 5-Fluorodeoxyuridine diphosphate. ATP + 5-Fluorodeoxyuridine monophosphate <=> ADP + 5-Fluorodeoxyuridine diphosphate (R11892, EC 2.7.4.14). Catalysed by UMP-CMP kinase: CMPK1.
* Fluorouracil (JP19/USP/INN) <=> Floxuridine (USP/INN). 5-FU + 2-Deoxy-D-ribose 1-phosphate <=> 5-Fluorodeoxyuridine + Orthophosphate (R08230, EC 2.4.2.4). Catalysed by thymidine phosphorylase: TYMP.
* Floxuridine (USP/INN) => 5-Fluorodeoxyuridine monophosphate. 5-Fluorodeoxyuridine + ATP <=> 5-Fluorodeoxyuridine monophosphate + ADP (R08233, EC 2.7.1.21). Catalysed by thymidine kinase: TK2 (139596165), TK1 (139601920).
* Fluorouracil (JP19/USP/INN) => 5-Fluorouridine monophosphate. 5-FU + 5-Phospho-alpha-D-ribose 1-diphosphate <=> 5-Fluorouridine monophosphate + Diphosphate (R08231, EC 2.4.2.10). Catalysed by uridine monophosphate synthetase: UMPS (139593864).
* Mercaptopurine (INN) => 6-Thiourate. 6-Mercaptopurine + 2 H2O + 2 Oxygen <=> 6-Thiourate + 2 Hydrogen peroxide (R08235, EC 1.17.3.2). Catalysed by xanthine dehydrogenase/oxidase: XDH (139587317).
* Mercaptopurine (INN) => 6-Methylmercaptopurine. 6-Mercaptopurine + S-Adenosyl-L-methionine <=> 6-Methylmercaptopurine + S-Adenosyl-L-homocysteine (R08236, EC 2.1.1.67). Catalysed by thiopurine S-methyltransferase: TPMT (139601860).
* 6-Methylmercaptopurine => 6-Methylthiopurine 5'-monophosphate ribonucleotide. 6-Methylmercaptopurine + 5-Phospho-alpha-D-ribose 1-diphosphate <=> 6-Methylthiopurine 5'-monophosphate ribonucleotide + Diphosphate (R08238, EC 2.4.2.8). Catalysed by hypoxanthine phosphoribosyltransferase: 139596580, HPRT1 (139597232).
* Mercaptopurine (INN) => 6-Thioinosine-5'-monophosphate. 6-Mercaptopurine + 5-Phospho-alpha-D-ribose 1-diphosphate <=> 6-Thioinosine-5'-monophosphate + Diphosphate (R08237, EC 2.4.2.8). Catalysed by hypoxanthine phosphoribosyltransferase: 139596580, HPRT1.
* 6-Thioinosine-5'-monophosphate => 6-Methylthiopurine 5'-monophosphate ribonucleotide. 6-Thioinosine-5'-monophosphate + S-Adenosyl-L-methionine <=> 6-Methylthiopurine 5'-monophosphate ribonucleotide + S-Adenosyl-L-homocysteine (R08239, EC 2.1.1.67). Catalysed by thiopurine S-methyltransferase: TPMT.
* 6-Thioinosine-5'-monophosphate => 6-Thioxanthine 5'-monophosphate. 6-Thioinosine-5'-monophosphate + NAD+ + H2O <=> 6-Thioxanthine 5'-monophosphate + NADH + H+ (R08240, EC 1.1.1.205). Catalysed by IMP dehydrogenase: IMPDH1 (139585630), IMPDH2 (139595814).
* 6-Thioxanthine 5'-monophosphate => 6-Thioguanosine monophosphate. 6-Thioxanthine 5'-monophosphate + ATP + L-Glutamine + H2O <=> 6-Thioguanosine monophosphate + AMP + Diphosphate + L-Glutamate (R08244, EC 6.3.5.2). Catalysed by GMP synthase (glutamine-hydrolysing): GMPS (139595175).
* 6-Thioguanosine monophosphate => 6-Methylthioguanosine monophosphate. 6-Thioguanosine monophosphate + S-Adenosyl-L-methionine <=> 6-Methylthioguanosine monophosphate + S-Adenosyl-L-homocysteine (R08246, EC 2.1.1.67). Catalysed by thiopurine S-methyltransferase: TPMT.
* 6-Mercaptopurine ribonucleoside triphosphate => 6-Thioinosine-5'-monophosphate. 6-Mercaptopurine ribonucleoside triphosphate + H2O <=> 6-Thioinosine-5'-monophosphate + Diphosphate (R08243, EC 3.6.1.66). Catalysed by XTP/dITP diphosphohydrolase: ITPA (139594114).
* Tioguanine (INN) => 6-Thioguanosine monophosphate. Thioguanine + 5-Phospho-alpha-D-ribose 1-diphosphate <=> 6-Thioguanosine monophosphate + Diphosphate (R08245, EC 2.4.2.8). Catalysed by hypoxanthine phosphoribosyltransferase: 139596580, HPRT1.
* Irinotecan (INN) => SN-38. Irinotecan + H2O <=> SN-38 + 1,4'-Bipiperidine-1'-carboxylic acid (R08255, EC 3.1.1.1). Catalysed by carboxylesterase 2: 139596177.
* SN-38 => SN38 glucuronide. SN-38 + UDP-glucuronate <=> SN38 glucuronide + UDP (R08259, EC 2.4.1.17). Catalysed by glucuronosyltransferase: 139585362, 139585368, 139585370, 139585374, 139585375.
* SN38 glucuronide => SN-38. SN38 glucuronide + H2O <=> SN-38 + D-Glucuronate (R08260, EC 3.2.1.31). Catalysed by beta-glucuronidase: GUSB (139600135).
* NPC => SN-38. NPC + H2O <=> SN-38 + 4-Amino-1-piperidinecarboxylic acid (R08258, EC 3.1.1.1). Catalysed by carboxylesterase 2: 139596177.

The pathway described above: Drug metabolism - other enzymes - Agelaius tricolor (tricolored blackbird)
KEGG pathway atrc00983
Class: Metabolism > Xenobiotics biodegradation and metabolism
